Photosynthesis > CAM/C4 photosynthesis > NAD-dependent malate dehydrogenase
Davidia involucrata, MapMan bin assignment (PLAZA 5.0)

Identifier: 1.4.2
Parent bin: Photosynthesis > CAM/C4 photosynthesis

Genes assigned to this bin (3):
- Dinv29859
- Dinv27052
- Dinv44103
